Molybdopterin biosynthesis in Sulfodiicoccus acidiphilus HS-1

Genome GCF_003967175.1 (Crenarchaeota); 9 of 12 orthologous groups present.

- ModA, ABC-type molybdate transport system, periplasmic component (COG0725): HS1genome_RS04970 (WP_126449861.1, 345 aa), HS1genome_RS08650 (WP_126450490.1, 233 aa)
- MoaC, Molybdenum cofactor biosynthesis enzyme MoaC (COG0315; EC 4.6.1.17): HS1genome_RS04910 (WP_197721540.1, 145 aa)
  (8S)-3',8-cyclo-7,8-dihydroguanosine 5'-triphosphate = cyclic pyranopterin phosphate + diphosphate
- MoaE, Molybdopterin synthase catalytic subunit MoaE (COG0314; EC 2.8.1.12): HS1genome_RS07335 (WP_126450219.1, 229 aa)
  2 [molybdopterin-synthase sulfur-carrier protein]-C-terminal-Gly-aminoethanethioate + cyclic pyranopterin phosphate + H2O = molybdopterin + 2 [molybdopterin-synthase sulfur-carrier protein]-C-terminal Gly-Gly + 2 H(+)
- MoaD, Molybdopterin synthase sulfur carrier subunit MoaD (COG1977; EC 2.8.1.12): HS1genome_RS07335 (WP_126450219.1, 229 aa)
  2 [molybdopterin-synthase sulfur-carrier protein]-C-terminal-Gly-aminoethanethioate + cyclic pyranopterin phosphate + H2O = molybdopterin + 2 [molybdopterin-synthase sulfur-carrier protein]-C-terminal Gly-Gly + 2 H(+)
- MobA, Molybdopterin-guanine dinucleotide biosynthesis protein A (COG0746; EC 2.7.7.77): HS1genome_RS00610 (WP_126449058.1, 195 aa)
  Mo-molybdopterin + GTP + H(+) = Mo-molybdopterin guanine dinucleotide + diphosphate
- MobB, Molybdopterin-guanine dinucleotide biosynthesis adapter protein (COG1763): HS1genome_RS00600 (WP_126449056.1, 183 aa)
- ThiF, Molybdopterin biosynthesis adenylyltransferase (COG0476; EC 2.7.7.80): HS1genome_RS11500 (WP_126451175.1, 311 aa)
  [molybdopterin-synthase sulfur-carrier protein]-C-terminal Gly-Gly + ATP + H(+) = [molybdopterin-synthase sulfur-carrier protein]-C-terminal Gly-Gly-AMP + diphosphate
- MoeA, Molybdopterin Mo-transferase (COG0303; EC 2.10.1.1): HS1genome_RS00605 (WP_158613651.1, 381 aa), HS1genome_RS06695 (WP_126450119.1, 539 aa)
  adenylyl-molybdopterin + molybdate = Mo-molybdopterin + AMP + H(+)
- MoaB, Molybdopterin adenylyltransferase MoaB/MogA (COG0521; EC 2.7.7.75): HS1genome_RS06190 (WP_126450044.1, 177 aa)
  molybdopterin + ATP + H(+) = adenylyl-molybdopterin + diphosphate
Not found in this genome: ModB (COG4149), ModC (COG4148), MoaA (COG2896)
